Ubiquinone and other terpenoid-quinone biosynthesis - Synechococcus sp. CB0101
KEGG pathway sync00130
Organism: Synechococcus sp. CB0101 (Prokaryotes > Bacteria > Cyanobacteriota > Synechococcus)
Genes are placed on KEGG's reference pathway by orthology. The organism may not use every step.
Class: Metabolism > Metabolism of cofactors and vitamins

Ubiquinone (UQ), also called coenzyme Q, and plastoquinone (PQ) are electron carriers in oxidative phosphorylation and photosynthesis, respectively. The quinoid nucleus of ubiquinone is derived from the shikimate pathway; 4-hydroxybenzoate is directly formed from chorismate in bacteria, while it can be formed from either chorismate or tyrosine in yeast. The following biosynthesis of terpenoid moiety involves reactions of prenylation, decarboxylation, and three hydroxylations alternating with three methylations. The order of these reactions are somewhat different between bacteria and yeast. Phylloquinone (vitamin K1), menaquinone (vitamin K2), and tocopherol (vitamin E) are fat-soluble vitamins. Phylloquinone is a compound present in all photosynthetic plants serving as a cofactor for photosystem I-mediated electron transport. Menaquinone is an obligatory component of the electron-transfer pathway in bacteria.

Phylloquinone biosynthesis, chorismate (+ phytyl-PP) => phylloquinol (module M00932, partly present)
Step 1: Chorismate <=> Isochorismate (R01717, EC 5.4.4.2). Catalysed by menaquinone-specific isochorismate synthase: CB0101_14925.
Step 2: Isochorismate => 2-Succinyl-5-enolpyruvyl-6-hydroxy-3-cyclohexene-1-carboxylate. Isochorismate + 2-Oxoglutarate <=> 2-Succinyl-5-enolpyruvyl-6-hydroxy-3-cyclohexene-1-carboxylate + CO2 (R08165, EC 2.2.1.9). Catalysed by 2-succinyl-5-enolpyruvyl-6-hydroxy-3-cyclohexene-1-carboxylate synthase: menD (CB0101_03705).
Step 3: 2-Succinyl-5-enolpyruvyl-6-hydroxy-3-cyclohexene-1-carboxylate => (1R,6R)-6-Hydroxy-2-succinylcyclohexa-2,4-diene-1-carboxylate. Reaction R08166. No gene is listed for this step.
Step 4: (1R,6R)-6-Hydroxy-2-succinylcyclohexa-2,4-diene-1-carboxylate => 2-Succinylbenzoate. 2-Succinylbenzoate + H2O <=> (1R,6R)-6-Hydroxy-2-succinylcyclohexa-2,4-diene-1-carboxylate (R04031, EC 4.2.1.113). Catalysed by o-succinylbenzoate synthase: menC (CB0101_14915).
Step 5: 2-Succinylbenzoate => 2-Succinylbenzoyl-CoA. ATP + 2-Succinylbenzoate + CoA <=> AMP + Diphosphate + 2-Succinylbenzoyl-CoA (R04030, EC 6.2.1.26). Catalysed by o-succinylbenzoate---CoA ligase: CB0101_14910.
Step 6: 2-Succinylbenzoyl-CoA <=> 1,4-Dihydroxy-2-naphthoyl-CoA. 2-Succinylbenzoyl-CoA <=> 1,4-Dihydroxy-2-naphthoyl-CoA + H2O (R07263, EC 4.1.3.36). Catalysed by naphthoate synthase: menB (CB0101_03700).
Step 7: 1,4-Dihydroxy-2-naphthoyl-CoA => 1,4-Dihydroxy-2-naphthoate. 1,4-Dihydroxy-2-naphthoyl-CoA + H2O <=> 1,4-Dihydroxy-2-naphthoate + CoA (R07262, EC 3.1.2.28). Catalysed by 1,4-dihydroxy-2-naphthoyl-CoA hydrolase: CB0101_14900.
Step 8: 1,4-Dihydroxy-2-naphthoate => 2-Carboxy-1,4-naphthoquinone. Reaction R12254. No gene is listed for this step.
Step 9: 2-Carboxy-1,4-naphthoquinone + Phytyl diphosphate => 2-Phytyl-1,4-naphthoquinone. Phytyl diphosphate + 2-Carboxy-1,4-naphthoquinone <=> 2-Phytyl-1,4-naphthoquinone + Diphosphate + CO2 (R12255, EC 2.5.1.130). Catalysed by 2-carboxy-1,4-naphthoquinone phytyltransferase: CB0101_14920.
Step 10: 2-Phytyl-1,4-naphthoquinone => Demethylphylloquinol. 2-Phytyl-1,4-naphthoquinone + NADPH + H+ <=> Demethylphylloquinol + NADP+ (R11061, EC 1.6.5.12). Catalysed by demethylphylloquinone reductase: CB0101_14370.
Step 11: Demethylphylloquinol => Phylloquinol. Demethylphylloquinol + S-Adenosyl-L-methionine <=> Phylloquinol + S-Adenosyl-L-homocysteine (R04994, EC 2.1.1.329). Catalysed by demethylphylloquinol methyltransferase: ubiE (CB0101_13770).

Further reactions
* 2-Methyl-6-phytylquinol => 2,3-Dimethyl-5-phytylquinol. 2-Methyl-6-phytylquinol + S-Adenosyl-L-methionine <=> 2,3-Dimethyl-5-phytylquinol + S-Adenosyl-L-homocysteine (R07501, EC 2.1.1.295). Catalysed by MPBQ/MSBQ methyltransferase: CB0101_10165.
* 6-Geranylgeranyl-2-methylbenzene-1,4-diol => 6-Geranylgeranyl-2,3-dimethylbenzene-1,4-diol. S-Adenosyl-L-methionine + 6-Geranylgeranyl-2-methylbenzene-1,4-diol <=> S-Adenosyl-L-homocysteine + 6-Geranylgeranyl-2,3-dimethylbenzene-1,4-diol (R10710, EC 2.1.1.295). Catalysed by MPBQ/MSBQ methyltransferase: CB0101_10165.
* 4-Hydroxybenzoate + all-trans-Polyprenyl diphosphate => 4-Hydroxy-3-polyprenylbenzoate. all-trans-Polyprenyl diphosphate + 4-Hydroxybenzoate <=> 4-Hydroxy-3-polyprenylbenzoate + Diphosphate (R05000, EC 2.5.1.39). Catalysed by 4-hydroxybenzoate polyprenyltransferase: CB0101_13240.
* Chorismate <=> 4-Hydroxybenzoate. 4-Hydroxybenzoate + Pyruvate <=> Chorismate (R01302, EC 4.1.3.40). Catalysed by chorismate lyase: CB0101_07560.
* 4-Hydroxy-3-polyprenylbenzoate => 2-Polyprenylphenol. 2-Polyprenylphenol + CO2 <=> 4-Hydroxy-3-polyprenylbenzoate (R04985, EC 4.1.1.98). Catalysed by 4-hydroxy-3-polyprenylbenzoate decarboxylase: CB0101_03655; flavin prenyltransferase: CB0101_01685.
* 2-Methyl-6-solanyl-1,4-benzoquinol => Plastoquinol-9. S-Adenosyl-L-methionine + 2-Methyl-6-solanyl-1,4-benzoquinol <=> S-Adenosyl-L-homocysteine + Plastoquinol-9 (R10709, EC 2.1.1.295). Catalysed by MPBQ/MSBQ methyltransferase: CB0101_10165.

Compounds on the reference map, across all species
L-Tyrosine; 4-Hydroxybenzoate; p-Coumaroyl-CoA; Chorismate; Geranyl diphosphate; Geranylgeranyl diphosphate; Ubiquinol; trans-Cinnamate; Homogentisate; 4-Coumarate; Menaquinone; Isochorismate; 3-(4-Hydroxyphenyl)pyruvate; Phylloquinone; alpha-Tocopherol; gamma-Tocopherol; 2-Succinylbenzoate; 4-Hydroxybenzoyl-CoA; 2-Succinylbenzoyl-CoA; Phylloquinol; 1,4-Dihydroxy-2-naphthoate; (R)-3-(4-Hydroxyphenyl)lactate; 4-(beta-D-Glucosyloxy)benzoate; all-trans-Nonaprenyl diphosphate; Phytyl diphosphate; 2-Polyprenylphenol; (1R,6R)-6-Hydroxy-2-succinylcyclohexa-2,4-diene-1-carboxylate; Menaquinol; all-trans-Polyprenyl diphosphate; 4-Hydroxy-3-polyprenylbenzoate; Vitamin K1 epoxide; Spirodilactone; Geranylhydroquinone; 2-Phytyl-1,4-naphthoquinone; delta-Tocopherol; beta-Tocopherol; alpha-Tocotrienol; beta-Tocotrienol; gamma-Tocotrienol; delta-Tocotrienol; 1,4-Dihydroxy-2-naphthoyl-CoA; 2-Methyl-6-phytylquinol; 2,3-Dimethyl-5-phytylquinol; 2-Succinyl-5-enolpyruvyl-6-hydroxy-3-cyclohexene-1-carboxylate; Plastoquinol-9; Futalosine; Dehypoxanthine futalosine; Cyclic dehypoxanthine futalosine; 1,4-Dihydroxy-6-naphthoate; Shikonin; 2-Polyprenyl-6-hydroxyphenol; 2-Polyprenyl-6-methoxyphenol; 3,4-Dihydroxy-5-polyprenylbenzoate; 3-Methoxy-4-hydroxy-5-polyprenylbenzoate; 2-Methyl-6-solanyl-1,4-benzoquinol; Geranyl-hydroxybenzoate; 3''-Hydroxy-geranylhydroquinone; Deoxyshikonin; Dihydroechinofuran; Dihydroshikonofuran; Demethylmenaquinol; 2-Methoxy-6-all-trans-polyprenyl-1,4-benzoquinol; 5-Methoxy-2-methyl-3-(all-trans-polyprenyl)benzene-1,4-diol; 2,3-Epoxymenaquinone; 6-Geranylgeranyl-2-methylbenzene-1,4-diol; 6-Geranylgeranyl-2,3-dimethylbenzene-1,4-diol; 3-[(1-Carboxyvinyl)oxy]benzoate; 6-Amino-6-deoxyfutalosine; Demethylphylloquinol; 3-Demethylubiquinol; 2-Carboxy-1,4-naphthoquinone

Related pathways
* Oxidative phosphorylation; Phenylalanine, tyrosine and tryptophan biosynthesis; Terpenoid backbone biosynthesis
